A KEGG organism pathway
Organism: Lemur catta (Ring-tailed lemur) (Eukaryotes > Animals > Mammals > Primates)
Projected from a reference pathway through KEGG orthologs, so not all of it need apply to this organism.

[Genes]
* UTP18 (123620148): U3 small nucleolar RNA-associated protein 18 homolog [K14553]
* UTP6 (123620308): U3 small nucleolar RNA-associated protein 6 homolog [K14557]
* 123621293: small nucleolar RNA SNORD3 [K14483]
* 123621294: small nucleolar RNA SNORD3 [K14483]
* 123621295: small nucleolar RNA SNORD3 [K14483]
* 123621296: small nucleolar RNA SNORD3 [K14483]
* NOP10 (123621679): H/ACA ribonucleoprotein complex subunit 3 [K11130]
* EIF6 (123622402): eukaryotic translation initiation factor 6 [K03264]
* NOP56 (123622521): nucleolar protein 56 [K14564]
* XRN2 (123622588): 5'-3' exoribonuclease 2 isoform X1 [K12619; EC 3.1.13.-]
* NXT1 (123622599): NTF2-related export protein 1 [K14285]
* CSNK2A1 (123622878): casein kinase II subunit alpha [K03097; EC 2.7.11.1]
* 123622982: small nucleolar RNA SNORD3 [K14483]
* 123622983: small nucleolar RNA SNORD3 [K14483]
* GNL3 (123623183): guanine nucleotide-binding protein-like 3 [K14538]
* NHP2 (123623440): H/ACA ribonucleoprotein complex subunit 2 [K11129]
* GTPBP4 (123623637): GTP-binding protein 4 isoform X1 [K06943]
* 123623714: large subunit 28S/25S ribosomal RNA [K01982]
* 123623723: small nucleolar RNA SNORD3 [K14483]
* POP4 (123624240): ribonuclease P protein subunit p29 isoform X1 [K03538; EC 3.1.26.5]
* FBL (123624330): rRNA 2'-O-methyltransferase fibrillarin isoform X1 [K14563; EC 2.1.1.-]
* RPP25 (123624470): ribonuclease P protein subunit p25 [K14525; EC 3.1.26.5]
* IMP3 (123624623): U3 small nucleolar ribonucleoprotein protein IMP3 [K14560]
* 123624927: small nucleolar RNA SNORD3 [K14483]
* NOB1 (123625150): RNA-binding protein NOB1 isoform X1 [K11883]
* UTP4 (123625161): U3 small nucleolar RNA-associated protein 4 homolog [K14548]
* CSNK2A2 (123625262): casein kinase II subunit alpha' isoform X1 [K03097; EC 2.7.11.1]
* RPP38 (123625457): ribonuclease P protein subunit p38 [K14523; EC 3.1.26.5]
* 123625527: small subunit 18S ribosomal RNA [K01979]
* 123625528: small subunit 18S ribosomal RNA [K01979]
* 123625529: large subunit 5.8S ribosomal RNA [K01986]
* 123625530: small subunit 18S ribosomal RNA [K01979]
* 123625531: small subunit 18S ribosomal RNA [K01979]
* 123625532: small subunit 18S ribosomal RNA [K01979]
* 123625533: small subunit 18S ribosomal RNA [K01979]
* 123625534: small subunit 18S ribosomal RNA [K01979]
* 123625535: small subunit 18S ribosomal RNA [K01979]
* 123625536: small subunit 18S ribosomal RNA [K01979]
* 123625537: large subunit 28S/25S ribosomal RNA [K01982]
* 123625538: large subunit 5.8S ribosomal RNA [K01986]
* 123625539: large subunit 28S/25S ribosomal RNA [K01982]
* 123625540: large subunit 28S/25S ribosomal RNA [K01982]
* 123625541: large subunit 28S/25S ribosomal RNA [K01982]
* 123625542: large subunit 28S/25S ribosomal RNA [K01982]
* 123625543: large subunit 28S/25S ribosomal RNA [K01982]
* 123625544: large subunit 28S/25S ribosomal RNA [K01982]
* 123625545: large subunit 28S/25S ribosomal RNA [K01982]
* 123625546: large subunit 28S/25S ribosomal RNA [K01982]
* 123625547: large subunit 28S/25S ribosomal RNA [K01982]
* 123625548: large subunit 5.8S ribosomal RNA [K01986]
* 123625549: large subunit 5.8S ribosomal RNA [K01986]
* 123625550: large subunit 5.8S ribosomal RNA [K01986]
* 123625551: large subunit 5.8S ribosomal RNA [K01986]
* 123625552: large subunit 5.8S ribosomal RNA [K01986]
* 123625553: large subunit 5.8S ribosomal RNA [K01986]
* 123625554: large subunit 5.8S ribosomal RNA [K01986]
* 123625555: large subunit 5.8S ribosomal RNA [K01986]
* RAN (123625769): GTP-binding nuclear protein Ran [K07936]
* POP5 (123625924): ribonuclease P/MRP protein subunit POP5 [K03537; EC 3.1.26.5]
* 123627148: large subunit 5S ribosomal RNA [K01981]
* NVL (123627509): nuclear valosin-containing protein-like isoform X1 [K14571]
* HEATR1 (123627593): HEAT repeat-containing protein 1 [K14550]
* 123627609: large subunit 5.8S ribosomal RNA [K01986]
* 123627610: large subunit 5.8S ribosomal RNA [K01986]
* 123627611: large subunit 5.8S ribosomal RNA [K01986]
* 123627628: small subunit 18S ribosomal RNA [K01979]
* 123627629: small subunit 18S ribosomal RNA [K01979]
* 123627630: small subunit 18S ribosomal RNA [K01979]
* 123627631: large subunit 28S/25S ribosomal RNA [K01982]
* 123627632: large subunit 28S/25S ribosomal RNA [K01982]
* 123627633: large subunit 28S/25S ribosomal RNA [K01982]
* 123627801: large subunit 5S ribosomal RNA [K01981]
* 123627807: large subunit 5S ribosomal RNA [K01981]
* 123627818: large subunit 5S ribosomal RNA [K01981]
* 123627830: large subunit 5S ribosomal RNA [K01981]
* 123627842: large subunit 5S ribosomal RNA [K01981]
* 123627853: large subunit 5S ribosomal RNA [K01981]
* 123627865: large subunit 5S ribosomal RNA [K01981]
* 123627877: large subunit 5S ribosomal RNA [K01981]
* 123627889: large subunit 5S ribosomal RNA [K01981]
* 123627900: large subunit 5S ribosomal RNA [K01981]
* 123627910: large subunit 5S ribosomal RNA [K01981]
* 123627911: large subunit 5S ribosomal RNA [K01981]
* 123627912: large subunit 5S ribosomal RNA [K01981]
* 123627913: large subunit 5S ribosomal RNA [K01981]
* 123627914: large subunit 5S ribosomal RNA [K01981]
* 123627915: large subunit 5S ribosomal RNA [K01981]
* 123627916: large subunit 5S ribosomal RNA [K01981]
* 123627917: large subunit 5S ribosomal RNA [K01981]
* 123627918: large subunit 5S ribosomal RNA [K01981]
* 123627919: large subunit 5S ribosomal RNA [K01981]
* 123627921: large subunit 5S ribosomal RNA [K01981]
* 123627922: large subunit 5S ribosomal RNA [K01981]
* 123627923: large subunit 5S ribosomal RNA [K01981]
* 123627924: large subunit 5S ribosomal RNA [K01981]
* 123627925: large subunit 5S ribosomal RNA [K01981]
* 123627927: large subunit 5S ribosomal RNA [K01981]
* 123627928: large subunit 5S ribosomal RNA [K01981]
* 123627929: large subunit 5S ribosomal RNA [K01981]
* 123627930: large subunit 5S ribosomal RNA [K01981]
* 123627931: large subunit 5S ribosomal RNA [K01981]
* 123627932: large subunit 5S ribosomal RNA [K01981]
* 123627933: large subunit 5S ribosomal RNA [K01981]
* 123627934: large subunit 5S ribosomal RNA [K01981]
* 123627935: large subunit 5S ribosomal RNA [K01981]
* 123627936: large subunit 5S ribosomal RNA [K01981]
* 123627937: large subunit 5S ribosomal RNA [K01981]
* 123627938: large subunit 5S ribosomal RNA [K01981]
* 123627939: large subunit 5S ribosomal RNA [K01981]
* 123627940: large subunit 5S ribosomal RNA [K01981]
* 123627941: large subunit 5S ribosomal RNA [K01981]
* 123627943: large subunit 5S ribosomal RNA [K01981]
* 123627944: large subunit 5S ribosomal RNA [K01981]
* 123627945: large subunit 5S ribosomal RNA [K01981]
* 123627946: large subunit 5S ribosomal RNA [K01981]
* 123627947: large subunit 5S ribosomal RNA [K01981]
* 123627948: large subunit 5S ribosomal RNA [K01981]
* GNL3L (123628015): guanine nucleotide-binding protein-like 3-like protein [K14538]
* UTP14A (123628340): U3 small nucleolar RNA-associated protein 14 homolog A isoform X1 [K14567]
* NXT2 (123628706): NTF2-related export protein 2 isoform X1 [K14285]
* DKC1 (123628814): H/ACA ribonucleoprotein complex subunit DKC1 [K11131; EC 5.4.99.-]
* 123628915: small nucleolar RNA SNORD3 [K14483]
* 123629156: large subunit 5S ribosomal RNA [K01981]
* 123629162: large subunit 5S ribosomal RNA [K01981]
* 123629173: large subunit 5S ribosomal RNA [K01981]
* 123629184: large subunit 5S ribosomal RNA [K01981]
* 123629195: large subunit 5S ribosomal RNA [K01981]
* 123629206: large subunit 5S ribosomal RNA [K01981]
* 123629213: large subunit 5S ribosomal RNA [K01981]
* 123629214: large subunit 5S ribosomal RNA [K01981]
* 123629215: large subunit 5S ribosomal RNA [K01981]
* 123629216: large subunit 5S ribosomal RNA [K01981]
* 123629217: large subunit 5S ribosomal RNA [K01981]
* 123629218: large subunit 5S ribosomal RNA [K01981]
* 123629219: large subunit 5S ribosomal RNA [K01981]
* 123629220: large subunit 5S ribosomal RNA [K01981]
* 123629221: large subunit 5S ribosomal RNA [K01981]
* 123629222: large subunit 5S ribosomal RNA [K01981]
* 123629223: large subunit 5S ribosomal RNA [K01981]
* 123629224: large subunit 5S ribosomal RNA [K01981]
* 123629225: large subunit 5S ribosomal RNA [K01981]
* 123629226: large subunit 5S ribosomal RNA [K01981]
* 123629227: large subunit 5S ribosomal RNA [K01981]
* 123629228: large subunit 5S ribosomal RNA [K01981]
* 123629229: large subunit 5S ribosomal RNA [K01981]
* 123629230: large subunit 5S ribosomal RNA [K01981]
* 123629231: large subunit 5S ribosomal RNA [K01981]
* 123629232: large subunit 5S ribosomal RNA [K01981]
* 123629233: large subunit 5S ribosomal RNA [K01981]
* 123629234: large subunit 5S ribosomal RNA [K01981]
* 123629235: large subunit 5S ribosomal RNA [K01981]
* 123629237: large subunit 5S ribosomal RNA [K01981]
* 123629238: large subunit 5S ribosomal RNA [K01981]
* 123629239: large subunit 5S ribosomal RNA [K01981]
* 123629240: large subunit 5S ribosomal RNA [K01981]
* 123629241: large subunit 5S ribosomal RNA [K01981]
* 123629242: large subunit 5S ribosomal RNA [K01981]
* 123629243: large subunit 5S ribosomal RNA [K01981]
* 123629244: large subunit 5S ribosomal RNA [K01981]
* 123629245: large subunit 5S ribosomal RNA [K01981]
* 123629246: large subunit 5S ribosomal RNA [K01981]
* 123629247: large subunit 5S ribosomal RNA [K01981]
* 123629248: large subunit 5S ribosomal RNA [K01981]
* 123629249: large subunit 5S ribosomal RNA [K01981]
* 123629250: large subunit 5S ribosomal RNA [K01981]
* 123629251: large subunit 5S ribosomal RNA [K01981]
* 123629252: large subunit 5S ribosomal RNA [K01981]
* 123629253: large subunit 5S ribosomal RNA [K01981]
* 123629254: large subunit 5S ribosomal RNA [K01981]
* 123629255: large subunit 5S ribosomal RNA [K01981]
* 123629256: large subunit 5S ribosomal RNA [K01981]
* 123629283: large subunit 5S ribosomal RNA [K01981]
* 123629289: large subunit 5S ribosomal RNA [K01981]
* 123629299: large subunit 5S ribosomal RNA [K01981]
* 123629300: large subunit 5S ribosomal RNA [K01981]
* 123629301: large subunit 5S ribosomal RNA [K01981]
* 123629302: large subunit 5S ribosomal RNA [K01981]
* 123629303: large subunit 5S ribosomal RNA [K01981]
* 123629304: large subunit 5S ribosomal RNA [K01981]
* 123629305: large subunit 5S ribosomal RNA [K01981]
* 123629306: large subunit 5S ribosomal RNA [K01981]
* 123629307: large subunit 5S ribosomal RNA [K01981]
* 123629308: large subunit 5S ribosomal RNA [K01981]
* 123629309: large subunit 5S ribosomal RNA [K01981]
* 123629310: large subunit 5S ribosomal RNA [K01981]
* 123629311: large subunit 5S ribosomal RNA [K01981]
* 123629312: large subunit 5S ribosomal RNA [K01981]
* 123629313: large subunit 5S ribosomal RNA [K01981]
* 123629314: large subunit 5S ribosomal RNA [K01981]
* 123629315: large subunit 5S ribosomal RNA [K01981]
* 123629316: large subunit 5S ribosomal RNA [K01981]
* 123629317: large subunit 5S ribosomal RNA [K01981]
* 123629318: large subunit 5S ribosomal RNA [K01981]
* 123629319: large subunit 5S ribosomal RNA [K01981]
* 123629320: large subunit 5S ribosomal RNA [K01981]
* 123629321: large subunit 5S ribosomal RNA [K01981]
* 123629322: large subunit 5S ribosomal RNA [K01981]
* 123629323: large subunit 5S ribosomal RNA [K01981]
* 123629325: large subunit 5S ribosomal RNA [K01981]
* 123629326: large subunit 5S ribosomal RNA [K01981]
* 123629327: large subunit 5S ribosomal RNA [K01981]
* 123629331: large subunit 5S ribosomal RNA [K01981]
* 123629343: large subunit 5S ribosomal RNA [K01981]
* 123629355: large subunit 5S ribosomal RNA [K01981]
* 123629356: large subunit 5S ribosomal RNA [K01981]
* 123629357: large subunit 5S ribosomal RNA [K01981]
* 123629358: large subunit 5S ribosomal RNA [K01981]
* 123629359: large subunit 5S ribosomal RNA [K01981]
* 123629360: large subunit 5S ribosomal RNA [K01981]
* 123629361: large subunit 5S ribosomal RNA [K01981]
* 123629362: large subunit 5S ribosomal RNA [K01981]
* 123629363: large subunit 5S ribosomal RNA [K01981]
* 123629364: large subunit 5S ribosomal RNA [K01981]
* 123629366: large subunit 5S ribosomal RNA [K01981]
* 123629367: large subunit 5S ribosomal RNA [K01981]
* 123629368: large subunit 5S ribosomal RNA [K01981]
* 123629369: large subunit 5S ribosomal RNA [K01981]
* 123629370: large subunit 5S ribosomal RNA [K01981]
* 123629371: large subunit 5S ribosomal RNA [K01981]
* 123629372: large subunit 5S ribosomal RNA [K01981]
* 123629378: large subunit 5S ribosomal RNA [K01981]
* 123629389: large subunit 5S ribosomal RNA [K01981]
* 123629395: large subunit 5S ribosomal RNA [K01981]
* 123629396: large subunit 5S ribosomal RNA [K01981]
* 123629397: large subunit 5S ribosomal RNA [K01981]
* 123629398: large subunit 5S ribosomal RNA [K01981]
* 123629399: large subunit 5S ribosomal RNA [K01981]
* 123629400: large subunit 5S ribosomal RNA [K01981]
* 123629402: large subunit 5S ribosomal RNA [K01981]
* 123629403: large subunit 5S ribosomal RNA [K01981]
* 123629404: large subunit 5S ribosomal RNA [K01981]
* 123629405: large subunit 5S ribosomal RNA [K01981]
* 123629406: large subunit 5S ribosomal RNA [K01981]
* 123629409: large subunit 5S ribosomal RNA [K01981]
* 123629421: large subunit 5S ribosomal RNA [K01981]
* 123629425: large subunit 5S ribosomal RNA [K01981]
* 123629426: large subunit 5S ribosomal RNA [K01981]
* 123629427: large subunit 5S ribosomal RNA [K01981]
* 123629428: large subunit 5S ribosomal RNA [K01981]
* 123629430: large subunit 5S ribosomal RNA [K01981]
* 123629431: large subunit 5S ribosomal RNA [K01981]
* 123629432: large subunit 5S ribosomal RNA [K01981]
* 123629433: large subunit 5S ribosomal RNA [K01981]
* 123629434: large subunit 5S ribosomal RNA [K01981]
* 123629435: large subunit 5S ribosomal RNA [K01981]
* 123629439: large subunit 5S ribosomal RNA [K01981]
* 123629451: large subunit 5S ribosomal RNA [K01981]
* 123629452: large subunit 5S ribosomal RNA [K01981]
* 123629453: large subunit 5S ribosomal RNA [K01981]
* 123629454: large subunit 5S ribosomal RNA [K01981]
* 123629455: large subunit 5S ribosomal RNA [K01981]
* 123629456: large subunit 5S ribosomal RNA [K01981]
* 123629457: large subunit 5S ribosomal RNA [K01981]
* 123629458: large subunit 5S ribosomal RNA [K01981]
* 123629459: large subunit 5S ribosomal RNA [K01981]
* 123629460: large subunit 5S ribosomal RNA [K01981]
* 123629461: large subunit 5S ribosomal RNA [K01981]
* 123629465: large subunit 5S ribosomal RNA [K01981]
* 123629476: large subunit 5S ribosomal RNA [K01981]
* 123629477: large subunit 5S ribosomal RNA [K01981]
* 123629478: large subunit 5S ribosomal RNA [K01981]
* 123629479: large subunit 5S ribosomal RNA [K01981]
* 123629480: large subunit 5S ribosomal RNA [K01981]
* 123629481: large subunit 5S ribosomal RNA [K01981]
* 123629482: large subunit 5S ribosomal RNA [K01981]
* 123629483: large subunit 5S ribosomal RNA [K01981]
* 123629484: large subunit 5S ribosomal RNA [K01981]
* 123629485: large subunit 5S ribosomal RNA [K01981]
* 123629486: large subunit 5S ribosomal RNA [K01981]
* 123629491: large subunit 5S ribosomal RNA [K01981]
* 123629501: large subunit 5S ribosomal RNA [K01981]
* 123629502: large subunit 5S ribosomal RNA [K01981]
* 123629503: large subunit 5S ribosomal RNA [K01981]
* 123629537: large subunit 5S ribosomal RNA [K01981]
* 123629538: large subunit 5S ribosomal RNA [K01981]
* 123629539: large subunit 5S ribosomal RNA [K01981]
* 123629540: large subunit 5S ribosomal RNA [K01981]
* 123629541: large subunit 5S ribosomal RNA [K01981]
* 123629548: large subunit 5S ribosomal RNA [K01981]
* 123629554: large subunit 5S ribosomal RNA [K01981]
* 123629555: large subunit 5S ribosomal RNA [K01981]
* 123629556: large subunit 5S ribosomal RNA [K01981]
* 123629557: large subunit 5S ribosomal RNA [K01981]
* 123629558: large subunit 5S ribosomal RNA [K01981]
* 123629559: large subunit 5S ribosomal RNA [K01981]
* 123629560: large subunit 5S ribosomal RNA [K01981]
* 123629561: large subunit 5S ribosomal RNA [K01981]
* 123629568: large subunit 5S ribosomal RNA [K01981]
* 123629571: large subunit 5S ribosomal RNA [K01981]
* 123629572: large subunit 5S ribosomal RNA [K01981]
* 123629573: large subunit 5S ribosomal RNA [K01981]
* 123629574: large subunit 5S ribosomal RNA [K01981]
* 123629575: large subunit 5S ribosomal RNA [K01981]
* 123629576: large subunit 5S ribosomal RNA [K01981]
* 123629585: large subunit 5S ribosomal RNA [K01981]
* 123629588: large subunit 5S ribosomal RNA [K01981]
* 123629589: large subunit 5S ribosomal RNA [K01981]
* 123629590: large subunit 5S ribosomal RNA [K01981]
* 123629591: large subunit 5S ribosomal RNA [K01981]
* 123629592: large subunit 5S ribosomal RNA [K01981]
* 123629593: large subunit 5S ribosomal RNA [K01981]
* 123629602: large subunit 5S ribosomal RNA [K01981]
* 123629604: large subunit 5S ribosomal RNA [K01981]
* 123629605: large subunit 5S ribosomal RNA [K01981]
* 123629606: large subunit 5S ribosomal RNA [K01981]
* 123629607: large subunit 5S ribosomal RNA [K01981]
* 123629608: large subunit 5S ribosomal RNA [K01981]
* 123629609: large subunit 5S ribosomal RNA [K01981]
* 123629618: large subunit 5S ribosomal RNA [K01981]
* 123629619: large subunit 5S ribosomal RNA [K01981]
* 123629620: large subunit 5S ribosomal RNA [K01981]
* 123629621: large subunit 5S ribosomal RNA [K01981]
* 123629647: large subunit 5S ribosomal RNA [K01981]
* 123629657: large subunit 5S ribosomal RNA [K01981]
* 123629658: large subunit 5S ribosomal RNA [K01981]
* 123629659: large subunit 5S ribosomal RNA [K01981]
* 123629660: large subunit 5S ribosomal RNA [K01981]
* 123629661: large subunit 5S ribosomal RNA [K01981]
* 123629663: large subunit 5S ribosomal RNA [K01981]
* 123629664: large subunit 5S ribosomal RNA [K01981]
* 123629672: large subunit 5S ribosomal RNA [K01981]
* 123629673: large subunit 5S ribosomal RNA [K01981]
* 123629674: large subunit 5S ribosomal RNA [K01981]
* 123629675: large subunit 5S ribosomal RNA [K01981]
* 123629676: large subunit 5S ribosomal RNA [K01981]
* 123629677: large subunit 5S ribosomal RNA [K01981]
* 123629678: large subunit 5S ribosomal RNA [K01981]
* 123629684: large subunit 5S ribosomal RNA [K01981]
* 123629685: large subunit 5S ribosomal RNA [K01981]
* 123629686: large subunit 5S ribosomal RNA [K01981]
* 123629687: large subunit 5S ribosomal RNA [K01981]
* 123629691: large subunit 5.8S ribosomal RNA [K01986]
* 123629693: small subunit 18S ribosomal RNA [K01979]
* 123629695: large subunit 28S/25S ribosomal RNA [K01982]
* 123629697: large subunit 5.8S ribosomal RNA [K01986]
* 123629699: small subunit 18S ribosomal RNA [K01979]
* 123629700: large subunit 28S/25S ribosomal RNA [K01982]
* 123629703: large subunit 5.8S ribosomal RNA [K01986]
* 123629705: large subunit 28S/25S ribosomal RNA [K01982]
* 123629706: large subunit 5S ribosomal RNA [K01981]
* 123629707: large subunit 5S ribosomal RNA [K01981]
* 123629713: large subunit 5S ribosomal RNA [K01981]
* 123629714: large subunit 5S ribosomal RNA [K01981]
* 123629715: large subunit 5S ribosomal RNA [K01981]
* 123629716: large subunit 5S ribosomal RNA [K01981]
* 123629722: large subunit 5S ribosomal RNA [K01981]
* 123629723: large subunit 5S ribosomal RNA [K01981]
* 123629726: large subunit 5S ribosomal RNA [K01981]
* 123629730: large subunit 5S ribosomal RNA [K01981]
* 123629731: large subunit 5S ribosomal RNA [K01981]
* 123629732: large subunit 5S ribosomal RNA [K01981]
* 123629734: large subunit 5.8S ribosomal RNA [K01986]
* 123629735: small subunit 18S ribosomal RNA [K01979]
* 123629737: large subunit 5.8S ribosomal RNA [K01986]
* 123629738: small subunit 18S ribosomal RNA [K01979]
* 123629739: large subunit 5.8S ribosomal RNA [K01986]
* 123629740: small subunit 18S ribosomal RNA [K01979]
* 123629741: large subunit 28S/25S ribosomal RNA [K01982]
* 123630045: large subunit 5S ribosomal RNA [K01981]
* 123630051: large subunit 5S ribosomal RNA [K01981]
* 123630061: large subunit 5S ribosomal RNA [K01981]
* 123630062: large subunit 5S ribosomal RNA [K01981]
* 123630063: large subunit 5S ribosomal RNA [K01981]
* 123630064: large subunit 5S ribosomal RNA [K01981]
* 123630065: large subunit 5S ribosomal RNA [K01981]
* 123630066: large subunit 5S ribosomal RNA [K01981]
* 123630067: large subunit 5S ribosomal RNA [K01981]
* 123630068: large subunit 5S ribosomal RNA [K01981]
* 123630069: large subunit 5S ribosomal RNA [K01981]
* 123630071: large subunit 5S ribosomal RNA [K01981]
* 123630072: large subunit 5S ribosomal RNA [K01981]
* 123630073: large subunit 5S ribosomal RNA [K01981]
* 123630074: large subunit 5S ribosomal RNA [K01981]
* 123630075: large subunit 5S ribosomal RNA [K01981]
* 123630076: large subunit 5S ribosomal RNA [K01981]
* 123630082: large subunit 5S ribosomal RNA [K01981]
* 123630094: large subunit 5S ribosomal RNA [K01981]
* 123630105: large subunit 5S ribosomal RNA [K01981]
* XRN1 (123630123): 5'-3' exoribonuclease 1 isoform X1 [K12618; EC 3.1.13.-]
* NMD3 (123630231): 60S ribosomal export protein NMD3 [K07562]
* LSG1 (123630408): large subunit GTPase 1 homolog [K14539; EC 3.6.1.-]
* PWP2 (123630798): periodic tryptophan protein 2 homolog isoform X1 [K14558]
* 123631021: small nucleolar RNA SNORD3 [K14483]
* 123631022: small nucleolar RNA SNORD3 [K14483]
* 123631023: small nucleolar RNA SNORD3 [K14483]
* 123631028: small nucleolar RNA SNORD3 [K14483]
* TBL3 (123631370): transducin beta-like protein 3 [K14555]
* POP7 (123631641): ribonuclease P protein subunit p20 [K14527; EC 3.1.26.5]
* CSNK2B (123631736): casein kinase II subunit beta [K03115]
* SBDS (123632648): ribosome maturation protein SBDS [K14574]
* REXO1 (123632902): LOW QUALITY PROTEIN: RNA exonuclease 1 homolog [K14570; EC 3.1.-.-]
* MDN1 (123633071): midasin [K14572]
* 123633504: large subunit 5S ribosomal RNA [K01981]
* 123633510: large subunit 5S ribosomal RNA [K01981]
* 123633521: large subunit 5S ribosomal RNA [K01981]
* 123633533: large subunit 5S ribosomal RNA [K01981]
* 123633545: large subunit 5S ribosomal RNA [K01981]
* 123633557: large subunit 5S ribosomal RNA [K01981]
* 123633566: large subunit 5S ribosomal RNA [K01981]
* 123633567: large subunit 5S ribosomal RNA [K01981]
* 123633568: large subunit 5S ribosomal RNA [K01981]
* 123633569: large subunit 5S ribosomal RNA [K01981]
* 123633570: large subunit 5S ribosomal RNA [K01981]
* 123633572: large subunit 5S ribosomal RNA [K01981]
* 123633573: large subunit 5S ribosomal RNA [K01981]
* 123633580: large subunit 5S ribosomal RNA [K01981]
* 123633592: large subunit 5S ribosomal RNA [K01981]
* 123633594: small nucleolar RNA SNORD3 [K14483]
* 123633596: small nucleolar RNA SNORD3 [K14483]
* 123633603: large subunit 5S ribosomal RNA [K01981]
* 123633614: large subunit 5S ribosomal RNA [K01981]
* 123633625: large subunit 5S ribosomal RNA [K01981]
* 123633636: large subunit 5S ribosomal RNA [K01981]
* 123633647: large subunit 5S ribosomal RNA [K01981]
* 123633659: large subunit 5S ribosomal RNA [K01981]
* 123633671: large subunit 5S ribosomal RNA [K01981]
* 123633677: large subunit 5S ribosomal RNA [K01981]
* 123633683: large subunit 5S ribosomal RNA [K01981]
* 123633694: large subunit 5S ribosomal RNA [K01981]
* 123633707: large subunit 5S ribosomal RNA [K01981]
* 123633718: large subunit 5S ribosomal RNA [K01981]
* 123633730: large subunit 5S ribosomal RNA [K01981]
* 123633741: large subunit 5S ribosomal RNA [K01981]
* 123633752: large subunit 5S ribosomal RNA [K01981]
* 123633764: large subunit 5S ribosomal RNA [K01981]
* 123633776: large subunit 5S ribosomal RNA [K01981]
* 123633788: large subunit 5S ribosomal RNA [K01981]
* 123633794: large subunit 5S ribosomal RNA [K01981]
* 123633800: large subunit 5S ribosomal RNA [K01981]
* 123633812: large subunit 5S ribosomal RNA [K01981]
* 123633816: large subunit 5S ribosomal RNA [K01981]
* 123633817: large subunit 5S ribosomal RNA [K01981]
* 123633818: large subunit 5S ribosomal RNA [K01981]
* 123633819: large subunit 5S ribosomal RNA [K01981]
* 123633820: large subunit 5S ribosomal RNA [K01981]
* 123633821: large subunit 5S ribosomal RNA [K01981]
* 123633822: large subunit 5S ribosomal RNA [K01981]
* 123633823: large subunit 5S ribosomal RNA [K01981]
* 123633824: large subunit 5S ribosomal RNA [K01981]
* 123633825: large subunit 5S ribosomal RNA [K01981]
* 123633826: large subunit 5S ribosomal RNA [K01981]
* 123633828: large subunit 5S ribosomal RNA [K01981]
* 123633829: large subunit 5S ribosomal RNA [K01981]
* 123633830: large subunit 5S ribosomal RNA [K01981]
* WDR3 (123635110): WD repeat-containing protein 3 isoform X1 [K14556]
* GNL2 (123635746): nucleolar GTP-binding protein 2 [K14537]
* 123636086: small nucleolar RNA SNORD3 [K14483]
* WDR43 (123636759): WD repeat-containing protein 43 [K14546]
* XPO1 (123636948): exportin-1 isoform X1 [K14290]
* 123637516: small nucleolar RNA SNORD3 [K14483]
* 123637518: small nucleolar RNA SNORD3 [K14483]
* 123637519: small nucleolar RNA SNORD3 [K14483]
* 123637520: small nucleolar RNA SNORD3 [K14483]
* 123637521: small nucleolar RNA SNORD3 [K14483]
* 123637522: small nucleolar RNA SNORD3 [K14483]
* FBLL1 (123637985): rRNA/tRNA 2'-O-methyltransferase fibrillarin-like protein 1 [K14563; EC 2.1.1.-]
* TCOF1 (123638069): treacle protein [K14562]
* RPP40 (123638193): ribonuclease P protein subunit p40 isoform X1 [K14530; EC 3.1.26.5]
* RIOK1 (123638247): serine/threonine-protein kinase RIO1 isoform X1 [K07178; EC 2.7.11.1]
* AFG2A (123638591): ATPase family protein 2 homolog [K14575]
* 123638937: large subunit 5S ribosomal RNA [K01981]
* 123638951: small nucleolar RNA SNORD3 [K14483]
* 123639967: U3 small nucleolar RNA-associated protein 14 [K14567]
* EMG1 (123640088): ribosomal RNA small subunit methyltransferase NEP1 [K14568; EC 2.1.1.260]
* RRP7A (123640276): ribosomal RNA-processing protein 7 homolog A [K14545]
* SNU13 (123640296): NHP2-like protein 1 [K12845]
* 123640785: large subunit 5S ribosomal RNA [K01981]
* 123640893: large subunit 5S ribosomal RNA [K01981]
* NXF1 (123641287): nuclear RNA export factor 1 [K14284]
* REXO2 (123641644): oligoribonuclease, mitochondrial isoform X1 [K13288; EC 3.1.-.-]
* 123641936: nuclear GTP-binding protein [K14538]
* NAT10 (123642579): RNA cytidine acetyltransferase [K14521; EC 2.3.1.-]
* NOP58 (123643876): nucleolar protein 58 isoform X1 [K14565]
* IMP4 (123643928): U3 small nucleolar ribonucleoprotein protein IMP4 isoform X1 [K14561]
* WDR75 (123644031): WD repeat-containing protein 75 [K14552]
* 123644291: small nucleolar RNA SNORD3 [K14483]
* MPHOSPH10 (123644511): U3 small nucleolar ribonucleoprotein protein MPP10 [K14559]
* POP1 (123644566): ribonucleases P/MRP protein subunit POP1 [K01164; EC 3.1.26.5]
* EFL1 (123645063): elongation factor-like GTPase 1 isoform X1 [K14536; EC 3.6.5.-]
* RPP25L (123646194): ribonuclease P protein subunit p25-like protein [K14525; EC 3.1.26.5]
* NOL6 (123646208): nucleolar protein 6 isoform X1 [K14544]
* FCF1 (123646661): rRNA-processing protein FCF1 homolog [K14566]
* RCL1 (123646671): RNA 3'-terminal phosphate cyclase-like protein isoform X1 [K11108]
* 123646830: small nucleolar RNA SNORD3 [K14483]
* 123646831: small nucleolar RNA SNORD3 [K14483]
* RBM28 (123647018): RNA-binding protein 28 isoform X1 [K14573]
* 123647791: small nucleolar RNA SNORD3 [K14483]
* 123647793: small nucleolar RNA SNORD3 [K14483]
* RIOK2 (123648059): serine/threonine-protein kinase RIO2 [K07179; EC 2.7.11.1]
* WDR36 (123648204): WD repeat-containing protein 36 [K14554]
* AK6 (123648332): adenylate kinase isoenzyme 6 [K18532; EC 2.7.4.3]
* UTP15 (123648377): U3 small nucleolar RNA-associated protein 15 homolog [K14549]
* DROSHA (123648619): ribonuclease 3 isoform X1 [K03685; EC 3.1.26.3]
* 123648669: large subunit 5S ribosomal RNA [K01981]
* 123648781: small nucleolar RNA SNORD3 [K14483]
* 123648782: small nucleolar RNA SNORD3 [K14483]
* 123649523: small nucleolar RNA SNORD3 [K14483]
* BMS1 (123649894): ribosome biogenesis protein BMS1 homolog isoform X1 [K14569]
* RPP30 (123650417): ribonuclease P protein subunit p30 [K03539; EC 3.1.26.5]
* 123650529: large subunit 5.8S ribosomal RNA [K01986]

Name of this pathway: Ribosome biogenesis in eukaryotes - Lemur catta (Ring-tailed lemur)
KEGG pathway lcat03008
Class: Genetic Information Processing > Translation

Ribosomes are the cellular factories responsible for making proteins. In eukaryotes, ribosome biogenesis involves the production and correct assembly of four rRNAs and about 80 ribosomal proteins. It requires hundreds of factors not present in the mature particle. In the absence of these proteins, ribosome biogenesis is stalled and cell growth is terminated even under optimal growth conditions. The primary pre-rRNA transcript is assembled into the 90S pre-ribosome, which contains both 40S and 60S assembly factors. Within this complex, the pre-rRNA is cleaved. pre-60S ribosomes are subjected to several sequential processing steps in the nucleoplasm involving numerous assembly intermediates before it is exported to the cytoplasm and matured into the 60S ribosomal subunit. The pre-40S ribosome is matured to the small ribosomal subunit in the cytoplasm by cleavage.

[Related pathways]
* Ribosome
